A KEGG organism pathway
Organism: Leucobacter aridicollis (Prokaryotes > Bacteria > Actinomycetota > Leucobacter)
Projected from a reference pathway through KEGG orthologs, so not all of it need apply to this organism.

[Genes]
  KI794_05495: uracil-DNA glycosylase [K03648; EC 3.2.2.27]
  KI794_02535: A/G-specific adenine glycosylase [K03575; EC 3.2.2.31]
  mutM (KI794_09035): bifunctional DNA-formamidopyrimidine glycosylase/DNA-(apurinic or apyrimidinic site) lyase [K10563; EC 3.2.2.23, 4.2.99.18]
  KI794_09410: Fpg/Nei family DNA glycosylase [K05522; EC 3.2.2.-, 4.2.99.18]
  KI794_12405: helix-turn-helix domain-containing protein [K13529; EC 3.2.2.21]
  KI794_09665: DNA-3-methyladenine glycosylase I [K01246; EC 3.2.2.20]
  KI794_15625: mismatch-specific DNA-glycosylase [K03649; EC 3.2.2.28]
  KI794_00330: exodeoxyribonuclease III [K01142; EC 3.1.11.2]
  KI794_13650: exodeoxyribonuclease III [K01142; EC 3.1.11.2]
  polA (KI794_07115): DNA polymerase I [K02335; EC 2.7.7.7]
  ligA (KI794_09670): NAD-dependent DNA ligase LigA [K01972; EC 6.5.1.2]

This pathway is Base excision repair - Leucobacter aridicollis.
KEGG pathway lari03410
Class: Genetic Information Processing > Replication and repair
